L-kynurenine degradation in Pseudoatta argentina

Class: Amino-acid degradation. Proteins placed by automatic annotation (unreviewed entries).

Sub-pathway: kynurenate from L-kynurenine
Step 1 of 2: cysteine-S-conjugate beta-lyase (EC 4.4.1.13). Genes: Kyat3 (G6Z78_0003472, A0A836FGR2)
  an S-substituted L-cysteine + H2O = a thiol + pyruvate + NH4(+) [RHEA:18121]
